Drought escape (DE) via ABA-independent pathway

Organism: Quercus lobata
Source: Plant Reactome R-QLO-9928946

Inferred computationally, by protein orthology, from the curated rice pathway; names of forms and residue numbers follow that pathway's proteins.

Parent pathway: Mild drought

Steps (the source gives no order; links and order are inferred where one step's product is used by another):

1. Expression of PRR37 (ABA-independent)
Outputs: Homologues of PRR37
Takes place in: nucleoplasm
Inhibitors (-): Mild drought [cytosol]
Where:
  Homologues of PRR37 = any of QL08p057307, QL07p045626
Next: step 2

2. Expression of Hd1 (ABA-independent)
Outputs: Homologues of Hd1
Takes place in: nucleoplasm
Activated by: Homologues of PRR37
Where:
  Homologues of Hd1 = any of COL2, LOC115964504

Participating genes (4): COL2, LOC115964504, QL07p045626, QL08p057307